Riboflavin metabolism - Mycovorax composti
KEGG pathway cbam00740
Organism: Mycovorax composti (Prokaryotes > Bacteria > Bacteroidota > Mycovorax)
Genes are placed on KEGG's reference pathway by orthology. The organism may not use every step.
Only part of this genome's gene assignments is listed here.
Class: Metabolism > Metabolism of cofactors and vitamins

Riboflavin biosynthesis, plants and bacteria, GTP => riboflavin/FMN/FAD (module M00125, partly present)
Step 1: GTP => 2,5-Diamino-6-(5-phospho-D-ribosylamino)pyrimidin-4(3H)-one. GTP + 4 H2O <=> Formate + 2,5-Diamino-6-(5-phospho-D-ribosylamino)pyrimidin-4(3H)-one + 2 Orthophosphate (R00425, EC 3.5.4.25). Catalysed by 3,4-dihydroxy 2-butanone 4-phosphate synthase / GTP cyclohydrolase II: ribBA (PIECOFPK_02830).
Step 2: 2,5-Diamino-6-(5-phospho-D-ribosylamino)pyrimidin-4(3H)-one => 5-Amino-6-(5'-phosphoribosylamino)uracil. Reaction R03459.
Step 3: 5-Amino-6-(5'-phosphoribosylamino)uracil => 5-Amino-6-(5'-phospho-D-ribitylamino)uracil. Reaction R03458.
Step 4: 5-Amino-6-(5'-phospho-D-ribitylamino)uracil => 5-Amino-6-(1-D-ribitylamino)uracil. Reaction R07280.
Step 5: New starting compound: D-Ribulose 5-phosphate => L-3,4-Dihydroxybutan-2-one 4-phosphate. D-Ribulose 5-phosphate <=> L-3,4-Dihydroxybutan-2-one 4-phosphate + Formate (R07281, EC 4.1.99.12). Catalysed by 3,4-dihydroxy 2-butanone 4-phosphate synthase / GTP cyclohydrolase II: ribBA.
Step 6: 5-Amino-6-(1-D-ribitylamino)uracil + L-3,4-Dihydroxybutan-2-one 4-phosphate => 6,7-Dimethyl-8-(D-ribityl)lumazine. 5-Amino-6-(1-D-ribitylamino)uracil + L-3,4-Dihydroxybutan-2-one 4-phosphate <=> 6,7-Dimethyl-8-(D-ribityl)lumazine + 2 H2O + Orthophosphate (R04457, EC 2.5.1.78). Catalysed by 6,7-dimethyl-8-ribityllumazine synthase: ribH (PIECOFPK_01612).
Step 7: 6,7-Dimethyl-8-(D-ribityl)lumazine => Riboflavin. 2 6,7-Dimethyl-8-(D-ribityl)lumazine <=> Riboflavin + 5-Amino-6-(1-D-ribitylamino)uracil (R00066, EC 2.5.1.9). Catalysed by riboflavin synthase: ribE (PIECOFPK_01238).
Step 8: Riboflavin => FMN. ATP + Riboflavin <=> ADP + FMN (R00549, EC 2.7.1.26). Catalysed by riboflavin kinase / FMN adenylyltransferase: ribF (PIECOFPK_02672).
Step 9: FMN => FAD. ATP + FMN <=> Diphosphate + FAD (R00161, EC 2.7.7.2). Catalysed by riboflavin kinase / FMN adenylyltransferase: ribF.
